Xylan Metabolism in Streptomyces aurantiacus NRRL ISP 5412
Subsystem of EMBL GEMs Streptomyces aurantiacus NRRL ISP 5412, a genome-scale metabolic model of Streptomyces aurantiacus NRRL ISP 5412. It holds 4 reactions and 2 genes.
The model file names no subsystems; reactions are grouped by the subsystem or pathway that their identifiers have in BiGG, VMH, KEGG or MetaCyc, so a group may be only a fragment of its pathway.

- H2O + Xylan (4 backbone units, 1 glcur side chain) <=> D-Glucuronate + Xylotetraose in the cytosol. Alpha-glucuronidase, de-branching xylan, no gene assigned.
- 3 H2O + Xylotetraose <=> 4 D-Xylose in the cytosol. Exo-xylosidase, encoded by WP_055507457.1 or WP_055516317.1.
- 2 H2O + Xylotriose <=> 3 D-Xylose in the cytosol. Exo-xylosidase, encoded by WP_055507457.1 or WP_055516317.1.
- H2O + Xylobiose <=> 2 D-Xylose in the cytosol. Exo-xylosidase, encoded by WP_055507457.1 or WP_055516317.1.